Molybdopterin biosynthesis in Thioclava pacifica DSM 10166

Class: Cofactor biosynthesis. Proteins placed by automatic annotation (unreviewed entries).

Member: molybdopterin synthase (EC 2.8.1.12). Genes: TP2_14620 (A0A074J4E9)
  2 [molybdopterin-synthase sulfur-carrier protein]-C-terminal-Gly-aminoethanethioate + cyclic pyranopterin phosphate + H2O = molybdopterin + 2 [molybdopterin-synthase sulfur-carrier protein]-C-terminal Gly-Gly + 2 H(+) [RHEA:26333]
Member: molybdopterin adenylyltransferase (EC 2.7.7.75). Genes: TP2_06155 (A0A074JDA3)
  molybdopterin + ATP + H(+) = adenylyl-molybdopterin + diphosphate [RHEA:31331]
Member: molybdopterin molybdotransferase (EC 2.10.1.1). Genes: TP2_02015 (A0A074JKB3)
  adenylyl-molybdopterin + molybdate = Mo-molybdopterin + AMP + H(+) [RHEA:35047]
Member: GTP 3',8-cyclase (EC 4.1.99.22). Genes: moaA (TP2_00965, A0A074K3M1)
  GTP + AH2 + S-adenosyl-L-methionine = (8S)-3',8-cyclo-7,8-dihydroguanosine 5'-triphosphate + 5'-deoxyadenosine + L-methionine + A + H(+) [RHEA:49576]
Member: cyclic pyranopterin monophosphate synthase (EC 4.6.1.17). Genes: moaC (TP2_02020, A0A074JFC0)
  (8S)-3',8-cyclo-7,8-dihydroguanosine 5'-triphosphate = cyclic pyranopterin phosphate + diphosphate [RHEA:49580]
